Protein homeostasis > ubiquitin-proteasome system > ubiquitin-fold protein conjugation > MUB conjugation
Oryza brachyantha, MapMan bin assignment (PLAZA 5.0)

Identifier: 19.2.2.5
Parent bin: Protein homeostasis > ubiquitin-proteasome system > ubiquitin-fold protein conjugation
Child terms with annotated genes: Protein homeostasis > ubiquitin-proteasome system > ubiquitin-fold protein conjugation > MUB conjugation > ubiquitin-fold protein (MUB) (4); Protein homeostasis > ubiquitin-proteasome system > ubiquitin-fold protein conjugation > MUB conjugation > conjugation E2 protein (7)

Protein homeostasis > ubiquitin-proteasome system > ubiquitin-fold protein conjugation > MUB conjugation > ubiquitin-fold protein (MUB) (4):
LOC102720803, OB02G39600, LOC102712904, LOC102702175

Protein homeostasis > ubiquitin-proteasome system > ubiquitin-fold protein conjugation > MUB conjugation > conjugation E2 protein (7):
LOC102701102, LOC102706050, LOC102706279, LOC102715540, OB01G34450, OB02G11410, OB06G24330
